Organism: Musa acuminata
Source: MapMan bin assignment (PLAZA 5.0)

Genes assigned to this bin (2):
- Ma06_g18950
- Ma08_g08090

MapMan bin: RNA processing > organelle machinery > RNA modification > C-to-U RNA editing > PPR-type RNA editing factor activities > RNA editing factor (OTP72)
Identifier: 16.11.3.3.4.26
Parent bin: RNA processing > organelle machinery > RNA modification > C-to-U RNA editing > PPR-type RNA editing factor activities
